A KEGG organism pathway
Organism: Bradyrhizobium oligotrophicum (Prokaryotes > Bacteria > Alphaproteobacteria > Bradyrhizobium)
The steps and any description are KEGG's general ones. This genome's genes are matched to them by orthology.

## Genes
  S58_05330: putative Alpha-methylacyl-CoA racemase [K01796; EC 5.1.99.4]
  S58_05980: putative fatty-acid-CoA ligase [K01897; EC 6.2.1.3]
  S58_06060: putative AMP-dependent synthetase [K01897; EC 6.2.1.3]
  S58_06980: long-chain-fatty-acid-CoA ligase [K01897; EC 6.2.1.3]
  S58_10230: long-chain acyl-CoA synthetase [K01897; EC 6.2.1.3]
  S58_21300: AMP-dependent synthetase and ligase [K01897; EC 6.2.1.3]
  S58_24350: putative long-chain-fatty-acid-CoA ligase [K01897; EC 6.2.1.3]
  S58_50330: long-chain-fatty-acid-CoA ligase [K01897; EC 6.2.1.3]
  S58_66470: putative long-chain-fatty-acid-CoA ligase [K01897; EC 6.2.1.3]
  S58_68560: putative MutT/Nudix hydrolase family protein [K03426; EC 3.6.1.22]
  S58_18370: putative malonyl-CoA decarboxylase [K01578; EC 4.1.1.9]
  S58_54450: malonyl-CoA decarboxylase [K01578; EC 4.1.1.9]
  S58_05090: putative aminotransferase, class V [K00830; EC 2.6.1.44, 2.6.1.45, 2.6.1.51]
  S58_24200: serine-glyoxylate aminotransferase [K00830; EC 2.6.1.44, 2.6.1.45, 2.6.1.51]
  S58_24210: serine-glyoxylate aminotransferase [K00830; EC 2.6.1.44, 2.6.1.45, 2.6.1.51]
  S58_48600: isocitrate dehydrogenase [K00031; EC 1.1.1.42]
  S58_37830: hydroxymethylglutaryl-CoA lyase [K01640; EC 4.1.3.4]
  S58_14850: putative catalase [K03781; EC 1.11.1.6]
  S58_64420: superoxide dismutase, iron/manganese cofactor [K04564; EC 1.15.1.1]

This pathway is Peroxisome - Bradyrhizobium oligotrophicum.
KEGG pathway aol04146
Class: Cellular Processes > Transport and catabolism
